One subsystem of EMBL GEMs Helicobacter jaachi MIT 09 6949, a genome-scale metabolic model of Helicobacter jaachi MIT 09 6949: 19 reactions and 20 genes.
The model file names no subsystems; reactions are grouped by the subsystem or pathway that their identifiers have in BiGG, VMH, KEGG or MetaCyc, so a group may be only a fragment of its pathway.

reaction | equation | compartment | EC | gene rule | PMID
3-deoxy-D-arabino-heptulosonate 7-phosphate synthetase | D-Erythrose 4-phosphate + H2O + Phosphoenolpyruvate -> 2-Dehydro-3-deoxy-D-arabino-heptonate 7-phosphate + Phosphate | cytosol | 2.5.1.54 | WP_034352021.1 | -
3-dehydroquinate synthase | 2-Dehydro-3-deoxy-D-arabino-heptonate 7-phosphate -> 3-Dehydroquinate + Phosphate | cytosol | 4.2.3.4 | WP_034353231.1 | -
3-dehydroquinate dehydratase, irreversible | 3-Dehydroquinate -> 3-Dehydroshikimate + H2O | cytosol | 4.2.1.10 | WP_034352899.1 | -
Shikimate dehydrogenase | 3-Dehydroshikimate + H+ + Nicotinamide adenine dinucleotide phosphate - reduced <-> Nicotinamide adenine dinucleotide phosphate + Shikimate | cytosol | 1.1.1.282 | WP_034352655.1 | -
Shikimate kinase | ATP + Shikimate -> ADP + H+ + Shikimate 5-phosphate | cytosol | 2.7.1.71 | WP_034353183.1 | -
3-phosphoshikimate 1-carboxyvinyltransferase | Phosphoenolpyruvate + Shikimate 5-phosphate <-> 5-O-(1-Carboxyvinyl)-3-phosphoshikimate + Phosphate | cytosol | 2.5.1.19 | WP_034355650.1 | -
Chorismate synthase | 5-O-(1-Carboxyvinyl)-3-phosphoshikimate -> Chorismate + Phosphate | cytosol | 4.2.3.5 | WP_034354437.1 | -
Anthranilate synthase | Chorismate + L-Glutamine -> Anthranilate + L-Glutamate + H+ + Pyruvate | cytosol | 4.1.3.27 | WP_034357026.1 or WP_034357029.1 or WP_081946305.1 or (WP_034353782.1 and WP_034357026.1) | -
Anthranilate phosphoribosyltransferase | Anthranilate + 5-Phospho-alpha-D-ribose 1-diphosphate -> Diphosphate + N-(5-Phospho-D-ribosyl)anthranilate | cytosol | 2.4.2.18 | WP_034357026.1 or WP_034357029.1 | -
Phosphoribosylanthranilate isomerase (irreversible) | N-(5-Phospho-D-ribosyl)anthranilate -> 1-(2-Carboxyphenylamino)-1-deoxy-D-ribulose 5-phosphate | cytosol | 5.3.1.24 | WP_052058104.1 | -
Indole-3-glycerol-phosphate synthase | 1-(2-Carboxyphenylamino)-1-deoxy-D-ribulose 5-phosphate + H+ -> C'-(3-Indolyl)-glycerol 3-phosphate + CO2 + H2O | cytosol | 4.1.1.48 | WP_052058104.1 | -
Tryptophan synthase (indoleglycerol phosphate) | C'-(3-Indolyl)-glycerol 3-phosphate + L-Serine -> Glyceraldehyde 3-phosphate + H2O + L-Tryptophan | cytosol | 4.2.1.20 | WP_034355285.1 or (WP_034355285.1 and WP_052058064.1) | -
Tryptophan synthase (indoleglycerol phosphate) | C'-(3-Indolyl)-glycerol 3-phosphate -> Glyceraldehyde 3-phosphate + Indole | cytosol | 4.2.1.20 | WP_052058064.1 | -
Tryptophan synthase (indole) | Indole + L-Serine -> H2O + L-Tryptophan | cytosol | 4.2.1.20 | WP_034355285.1 | -
Phenylalanine transaminase | 2-Oxoglutarate + L-Phenylalanine <-> L-Glutamate + Phenylpyruvate | cytosol | 2.6.1.9 | WP_034352273.1 or WP_034353582.1 or WP_034354300.1 or WP_034355171.1 | -
Tyrosine transaminase | 2-Oxoglutarate + L-Tyrosine <-> 3-(4-Hydroxyphenyl)pyruvate + L-Glutamate | cytosol | 2.6.1.1, 2.6.1.5, 2.6.1.57 | WP_034352273.1 or WP_034354300.1 or WP_034355171.1 | -
Chorismate mutase | Chorismate -> Prephenate | cytosol | 5.4.99.5 | WP_034353339.1 | -
Prephenate dehydrogenase | Nicotinamide adenine dinucleotide + Prephenate -> 3-(4-Hydroxyphenyl)pyruvate + CO2 + Nicotinamide adenine dinucleotide - reduced | cytosol | 1.3.1.12 | WP_034356005.1 | -
Prephenate dehydratase | H+ + Prephenate -> CO2 + H2O + Phenylpyruvate | cytosol | 4.2.1.91 | WP_034353339.1 | -

Subsystem: Tyrosine, Tryptophan, and Phenylalanine Metabolism